One subsystem of AGORA2 Mycobacterium abscessus subsp bolletii BD, a genome-scale metabolic model of Mycobacterium abscessus subsp bolletii BD, version 2.01: 22 reactions and 48 genes.
Reactions are grouped by the subsystem they have in other AGORA2 strains.

- ADP [cytoplasm] + 4 H+ [extracellular] + phosphate [cytoplasm] => ATP [cytoplasm] + H2O [cytoplasm] + 3 H+ [cytoplasm]. ATP synthase (four protons for one ATP) (EC 3.6.3.14), encoded by Mycobacterium_abscessus_subsp_bolletii_BD__.RAST.CDS.1481 and unknown gene and Mycobacterium_abscessus_subsp_bolletii_BD__.RAST.CDS.1484 and Mycobacterium_abscessus_subsp_bolletii_BD__.RAST.CDS.1482 and unknown genes and Mycobacterium_abscessus_subsp_bolletii_BD__.RAST.CDS.1485 and Mycobacterium_abscessus_subsp_bolletii_BD__.RAST.CDS.1483 and unknown gene.
- 2 Ferrocytochrome C + 2 H+ + 0.5 O2 => 2 Ferricytochrome c + H2O in the cytoplasm. cytochrome-c oxidase (2 protons) (EC 1.9.3.1), encoded by Mycobacterium_abscessus_subsp_bolletii_BD__.RAST.CDS.1903 or Mycobacterium_abscessus_subsp_bolletii_BD__.RAST.CDS.2517 or Mycobacterium_abscessus_subsp_bolletii_BD__.RAST.CDS.3326 or Mycobacterium_abscessus_subsp_bolletii_BD__.RAST.CDS.1085 or Mycobacterium_abscessus_subsp_bolletii_BD__.RAST.CDS.1912 or Mycobacterium_abscessus_subsp_bolletii_BD__.RAST.CDS.4536.
- 2 Ferrocytochrome C [cytoplasm] + 6 H+ [cytoplasm] + 0.5 O2 [cytoplasm] => 2 Ferricytochrome c [cytoplasm] + H2O [cytoplasm] + 4 H+ [extracellular]. cytochrome-c oxidase (H+/e- = 2) (EC 1.9.3.1), encoded by (Mycobacterium_abscessus_subsp_bolletii_BD__.RAST.CDS.1912 or Mycobacterium_abscessus_subsp_bolletii_BD__.RAST.CDS.4536) and (Mycobacterium_abscessus_subsp_bolletii_BD__.RAST.CDS.2517 or Mycobacterium_abscessus_subsp_bolletii_BD__.RAST.CDS.1085 or Mycobacterium_abscessus_subsp_bolletii_BD__.RAST.CDS.3326) and Mycobacterium_abscessus_subsp_bolletii_BD__.RAST.CDS.1903 and unknown gene.
- 2 H+ [cytoplasm] + 0.5 O2 [cytoplasm] + Ubiquinol-8 [cytoplasm] => H2O [cytoplasm] + 2 H+ [extracellular] + Ubiquinone-8 [cytoplasm]. cytochrome oxidase bd (ubiquinol-8: 2 protons) (EC 1.10.3.14), encoded by 1091046.3.2483_17.peg or 1091046.3.2484_19.peg.
- Reduced FMN + Isethionic acid + O2 => FMN + glycolaldehyde + H2O + H+ + Sulfite in the cytoplasm. FMNH2-dependent monooxygenase (EC 1.14.14.5), encoded by Mycobacterium_abscessus_subsp_bolletii_BD__.RAST.CDS.2106.
- Reduced FMN + methanesulfonate + O2 => formaldehyde + FMN + H2O + H+ + Sulfite in the cytoplasm. FMNH2-dependent monooxygenase (methanesulfonate) (EC 1.14.14.34, 1.14.14.5, 1.14.14.), encoded by Mycobacterium_abscessus_subsp_bolletii_BD__.RAST.CDS.2106.
- ethanesulfonate + Reduced FMN + O2 => Acetaldehyde + FMN + H2O + H+ + Sulfite in the cytoplasm. FMNH2-dependent monooxygenase (ethanesulfonate), encoded by Mycobacterium_abscessus_subsp_bolletii_BD__.RAST.CDS.2106.
- butanesulfonate + Reduced FMN + O2 => Butanal + FMN + H2O + H+ + Sulfite in the cytoplasm. FMNH2-dependent monooxygenase (butanesulfonate) (EC 1.14.14.5), encoded by Mycobacterium_abscessus_subsp_bolletii_BD__.RAST.CDS.2106.
- Reduced FMN + hexanesulfonate + O2 => FMN + H2O + H+ + hexanal + Sulfite in the cytoplasm. FMN-dependent monooxygenase (hexanesulfonate), encoded by Mycobacterium_abscessus_subsp_bolletii_BD__.RAST.CDS.2106.
- Reduced FMN + O2 + sulfoacetate => FMN + glyoxylate + H2O + H+ + Sulfite in the cytoplasm. FMNH2-dependent monooxygenase (sulfoacetate), encoded by Mycobacterium_abscessus_subsp_bolletii_BD__.RAST.CDS.2106.
- Reduced ferredoxin + NADP+ <=> Oxidized ferredoxin + H+ + NADPH in the cytoplasm. ferredoxin oxidoreductase (EC 1.18.1.2), encoded by Mycobacterium_abscessus_subsp_bolletii_BD__.RAST.CDS.4290 or Mycobacterium_abscessus_subsp_bolletii_BD__.RAST.CDS.1050 or Mycobacterium_abscessus_subsp_bolletii_BD__.RAST.CDS.3558 or Mycobacterium_abscessus_subsp_bolletii_BD__.RAST.CDS.4042 or Mycobacterium_abscessus_subsp_bolletii_BD__.RAST.CDS.846.
- Hydrogen [cytoplasm] + 2 H+ [cytoplasm] + Ubiquinone-8 [cytoplasm] => 2 H+ [extracellular] + Ubiquinol-8 [cytoplasm]. hydrogenase (ubiquinone-8: 2 protons) (EC 1.12.99.6), encoded by unknown genes and Mycobacterium_abscessus_subsp_bolletii_BD__.RAST.CDS.2529 and unknown genes.
- H+ + NADH + Ubiquinone-8 => NAD+ + Ubiquinol-8 in the cytoplasm. NADH dehydrogenase (ubiquinone-8 ) (EC 1.6.5.3), encoded by Mycobacterium_abscessus_subsp_bolletii_BD__.RAST.CDS.2308 or Mycobacterium_abscessus_subsp_bolletii_BD__.RAST.CDS.4318 or Mycobacterium_abscessus_subsp_bolletii_BD__.RAST.CDS.1155.
- 4.5 H+ [cytoplasm] + NADH [cytoplasm] + Ubiquinone-8 [cytoplasm] => 3.5 H+ [extracellular] + NAD+ [cytoplasm] + Ubiquinol-8 [cytoplasm]. NADH dehydrogenase (ubiquinone-8 & 3.5 protons) (EC 1.6.5.3), encoded by Mycobacterium_abscessus_subsp_bolletii_BD__.RAST.CDS.2009 or (Mycobacterium_abscessus_subsp_bolletii_BD__.RAST.CDS.2029 and Mycobacterium_abscessus_subsp_bolletii_BD__.RAST.CDS.2020 and Mycobacterium_abscessus_subsp_bolletii_BD__.RAST.CDS.2022 and Mycobacterium_abscessus_subsp_bolletii_BD__.RAST.CDS.2019 and Mycobacterium_abscessus_subsp_bolletii_BD__.RAST.CDS.2024 and Mycobacterium_abscessus_subsp_bolletii_BD__.RAST.CDS.2026 and Mycobacterium_abscessus_subsp_bolletii_BD__.RAST.CDS.2023 and Mycobacterium_abscessus_subsp_bolletii_BD__.RAST.CDS.2030 and Mycobacterium_abscessus_subsp_bolletii_BD__.RAST.CDS.2021 and Mycobacterium_abscessus_subsp_bolletii_BD__.RAST.CDS.2027 and Mycobacterium_abscessus_subsp_bolletii_BD__.RAST.CDS.2018 and Mycobacterium_abscessus_subsp_bolletii_BD__.RAST.CDS.2031 and Mycobacterium_abscessus_subsp_bolletii_BD__.RAST.CDS.2025 and Mycobacterium_abscessus_subsp_bolletii_BD__.RAST.CDS.2028).
- 2-Demethylmenaquinone 8 [cytoplasm] + 3.8 H+ [cytoplasm] + NADH [cytoplasm] => 2-Demethylmenaquinol 8 [cytoplasm] + 2.8 H+ [extracellular] + NAD+ [cytoplasm]. NADH dehydrogenase (demethylmenaquinone-8 & 2.8 protons) (EC 1.6.5.3), encoded by Mycobacterium_abscessus_subsp_bolletii_BD__.RAST.CDS.2009.
- 2-Demethylmenaquinone 8 + H+ + NADH => 2-Demethylmenaquinol 8 + NAD+ in the cytoplasm. NADH dehydrogenase (demethylmenaquinone-8 & 0 protons) (EC 1.6.5.3), encoded by Mycobacterium_abscessus_subsp_bolletii_BD__.RAST.CDS.1155 or Mycobacterium_abscessus_subsp_bolletii_BD__.RAST.CDS.2308 or Mycobacterium_abscessus_subsp_bolletii_BD__.RAST.CDS.4318.
- 5 H+ + 3 NADH + Nitrite => 2 H2O + 3 NAD+ + Ammonium in the cytoplasm. nitrite Reductase (NADH) (EC 1.7.1.15), encoded by 1091046.3.3401_52.peg or 1091046.3.3402_49.peg.
- 5 H+ + 3 NADPH + Nitrite => 2 H2O + 3 NADP+ + Ammonium in the cytoplasm. Nitrite reductase (NADP) (EC 1.7.1.4), encoded by 1091046.3.3401_52.peg or 1091046.3.3402_49.peg.
- 4 H+ [cytoplasm] + Menaquinol 8 [cytoplasm] + 0.5 O2 [cytoplasm] => H2O [cytoplasm] + 4 H+ [extracellular] + Menaquinone 8 [cytoplasm]. Cytochrome oxidase, proton pump (Menaquinol) (EC 1.10.3.12), encoded by 1091046.3.1035_6.peg or 1091046.3.1851_5.peg or 1091046.3.1852_8.peg or 1091046.3.1859_7.peg or 1091046.3.2471_6.peg or 1091046.3.2612_7.peg or 1091046.3.3266_6.peg or 1091046.3.4435_7.peg.
- H+ + Menaquinone 8 + NADH => Menaquinol 8 + NAD+ in the cytoplasm. NADH dehydrogenase (menaquinone-8 & 0 protons) (EC 1.6.5.3), encoded by Mycobacterium_abscessus_subsp_bolletii_BD__.RAST.CDS.2308 or Mycobacterium_abscessus_subsp_bolletii_BD__.RAST.CDS.4318 or Mycobacterium_abscessus_subsp_bolletii_BD__.RAST.CDS.1155.
- 2 H+ [cytoplasm] + Menaquinol 8 [cytoplasm] + 0.5 O2 [cytoplasm] => H2O [cytoplasm] + 2 H+ [extracellular] + Menaquinone 8 [cytoplasm]. cytochrome oxidase bd (menaquinol-8: 2 protons) (EC 1.10.3.12), encoded by 1091046.3.2483_17.peg or 1091046.3.2484_19.peg.
- 3 H+ [cytoplasm] + Menaquinone 8 [cytoplasm] + NADH [cytoplasm] => 2 H+ [extracellular] + Menaquinol 8 [cytoplasm] + NAD+ [cytoplasm]. NADH dehydrogenase (menaquinone-8 & 2 protons) (EC 1.6.5.3), encoded by Mycobacterium_abscessus_subsp_bolletii_BD__.RAST.CDS.2009.

Subsystem: Respiration